Roseitalea-porphyridii (paromita98/RECONSTRUCTION-OF-GENOME-SCALE-METABOLIC-MODEL): trehalose degradation II (cytosolic)
Organism: Roseitalea porphyridii
3 reactions and 1 gene.

1. ATP:D-glucose 6-phosphotransferase, EC 2.7.1.1, 2.7.1.2
   D-Glucose + ATP => H+ + ADP + D-glucose-6-phosphate  (cytosol)
   Genes: NZ_CP036532_1_269637_268708

2. ATP:beta-D-glucose 6-phosphotransferase, EC 2.7.1.1, 2.7.1.2
   beta-D-Glucose + ATP => H+ + ADP + beta-D-Glucose 6-phosphate  (cytosol)
   Genes: NZ_CP036532_1_269637_268708

3. ATP:alpha-D-glucose 6-phosphotransferase, EC 2.7.1.1, 2.7.1.2
   ATP + ALPHA-D-GLUCOSE => H+ + ADP + 6-O-phosphonato-alpha-D-glucopyranose  (cytosol)
   Genes: NZ_CP036532_1_269637_268708